One subsystem of AGORA2 Veillonella atypica ACS 134 V Col7a, a genome-scale metabolic model of Veillonella atypica ACS 134 V Col7a, version 2.01: 4 reactions and 1 gene.

reaction | equation | compartment | EC | gene rule | PMID
GD1b synthase | CMP-N-acetyl-beta-neuraminate(2-) + ganglioside GM1 <=> CMP + GD1b + H+ | cytosol | - | HMPREF9684_RS02365 | -
GD2 synthase | N-Acetyl-D-galactosaminyl-1,4-beta-N-acetylneuraminyl-2,3-alpha-D- galactosyl-1,4-beta-D-glucosylceramide + CMP-N-acetyl-beta-neuraminate(2-) <=> CMP + GD2 + H+ | cytosol | - | HMPREF9684_RS02365 | -
GQ1 synthase | CMP-N-acetyl-beta-neuraminate(2-) + GT1a <=> CMP + GQ1 + H+ | cytosol | - | HMPREF9684_RS02365 | -
GT1b synthase | CMP-N-acetyl-beta-neuraminate(2-) + N-acetylneuraminosyl-D-galactosyl-N-acetyl-D-galactosaminyl-(N-acetylneuraminosyl)-D-galactosyl-D-glucosylceramide dianion <=> CMP + GT1b + H+ | cytosol | - | HMPREF9684_RS02365 | -

Subsystem: O-glycan degradation